IAA biosynthesis VI (via indole-3-acetamide)

Organism: Olea europaea
Source: Plant Reactome R-OEU-1119388; GO: obsolete indoleacetic acid biosynthetic process via tryptophan (GO:0009848)

Inferred computationally, by protein orthology, from the curated rice pathway; names of forms and residue numbers follow that pathway's proteins.

Parent pathway: Hormone signaling, transport, and metabolism

Steps:

Reaction 1: indole acetamide hydrolase/amidase
indole-3-acetamide + H2O => IAA + NH3
Location: cytosol
Catalysed by: Homologues of amidase family protein (LOC_OS04G02754.1), amidase activity (EC 3.5.1.4)
Where:
  IAA = indole-3-acetic acid
  Homologues of amidase family protein (LOC_OS04G02754.1) = any of OE9A094054, OE9A107377, OE9A032180, OE9A065170, OE9A065030

Members (5): OE9A032180, OE9A065030, OE9A065170, OE9A094054, OE9A107377